Organism: Candidatus Walczuchella monophlebidarum, genome GCF_000709555.1 (Bacteroidota); 1 of 14 orthologous groups of one pathway present.

- GlnS, Glutamyl-tRNA synthetase (COG0008; EC 6.1.1.17): FNIIJ_RS00095 (WP_038436042.1, 543 aa), FNIIJ_RS01440 (WP_199397421.1, 498 aa)
  tRNA(Glu) + L-glutamate + ATP = L-glutamyl-tRNA(Glu) + AMP + diphosphate
Not found in this genome: HemA (COG0373), HemL (COG0001), HemB (COG0113), HemC (COG0181), HemD (COG1587), HemE (COG0407), HemF (COG0408), HemN (COG0635), FldA (COG0716), HemY (COG1232), HemJ (COG1981), HemH (COG0276), CysG2 (COG1648)

Pathway or system: Heme biosynthesis.
